Cell wall organisation > cutin and suberin > cutin polyester biosynthesis > cutin synthase (DCR)
Solanum lycopersicum, MapMan bin assignment (PLAZA 5.0)

Identifier: 21.9.5.3
Parent bin: Cell wall organisation > cutin and suberin > cutin polyester biosynthesis

Genes assigned to this bin (1):
- AAT2 (BAHD acyltransferase DCR-like)
